S-adenosylmethioninamine biosynthesis in Poecilia reticulata

Class: Amine and polyamine biosynthesis. Proteins placed by automatic annotation (unreviewed entries).

Sub-pathway: S-adenosylmethioninamine from S-adenosyl-L-methionine
Step 1 of 1: adenosylmethionine decarboxylase (EC 4.1.1.50). Genes: ENSPREG00000020488.1 (A0A3P9Q7X7)
  S-adenosyl-L-methionine + H(+) = S-adenosyl 3-(methylsulfanyl)propylamine + CO2 [RHEA:15981]
